Amino acid metabolism > biosynthesis > shikimate family > shikimate pathway > 3-dehydroquinate dehydratase and shikimate dehydrogenase
Cyanidioschyzon merolae, MapMan bin assignment (Mercator4 X4, Ensembl Plants 39)

Identifier: 4.1.5.1.3
Parent bin: Amino acid metabolism > biosynthesis > shikimate family > shikimate pathway

Genes assigned to this bin (1):
- CYME_CMK269C (fusion protein of 3-dehydroquinate dehydratase and shikimate 5-dehydrogenase)
